Organism: Streptomyces cyaneogriseus subsp. noncyanogenus. Proteins placed by automatic annotation (unreviewed entries).

Sub-pathway: allantoate from (S)-allantoin
Step 1 of 1: allantoinase (EC 3.5.2.5). Genes: allB (TU94_26875, A0A0C5G3M0)
  (S)-allantoin + H2O = allantoate + H(+) [RHEA:17029]

Sub-pathway: (S)-ureidoglycolate from allantoate (aminidohydrolase route)
Step 1 of 1: allantoicase (EC 3.5.3.4). Genes: alc (TU94_26880, A0A0C5G8A8)
  allantoate + H2O = (S)-ureidoglycolate + urea [RHEA:11016]

Pathway: (S)-allantoin degradation (nitrogen metabolism) in Streptomyces cyaneogriseus subsp. noncyanogenus.
